Vibrio parahaemolyticus VP157

Carbohydrate-active enzymes of this genome, by CAZy family (locus or protein name [GenBank protein]).
Taxonomy ID: 670
Lineage: cellular organisms; Bacteria; Pseudomonadati; Pseudomonadota; Gammaproteobacteria; Vibrionales; Vibrionaceae; Vibrio; Vibrio harveyi group
Glycoside Hydrolases (GH) in 54 proteins; GlycosylTransferases (GT) in 38 proteins; Polysaccharide Lyases (PL) in 2 proteins; Carbohydrate Esterases (CE) in 3 proteins; Auxiliary Activitys (AA) in 2 proteins; Carbohydrate-Binding Modules (CBM) in 20 proteins

GH1
  JHS79_18315 (AscB) [UJX32125.1]
GH2
  JHS79_03815 (EbgA) [UJX30179.1]
  JHS79_19130 [UJX32282.1]
GH3
  JHS79_02690 (NagZ) [UJX29980.1]
GH4
  JHS79_14945 [UJX29063.1]
  JHS79_25040 [UJX31914.1]
GH5
  JHS79_03850 [UJX30185.1]
GH8
  JHS79_13215 (BcsZ) [UJX28774.1]
GH9
  JHS79_14085 [UJX28924.1]
GH13
  JHS79_24775 [UJX31865.1]
  JHS79_24560 [UJX31825.1]
  JHS79_00040 [UJX29480.1]
  JHS79_24665 [UJX31844.1]
  JHS79_23350 [UJX31597.1]
  JHS79_13785 (TreC) [UJX28864.1]
GH18
  JHS79_19860 [UJX32416.1]
GH18+CBM5
  JHS79_17625 [UJX32000.1]
GH19
  JHS79_10250 [UJX28202.1]
GH19+CBM5
  JHS79_03175 [UJX30064.1]
GH20
  JHS79_13465 [UJX28823.1]
  JHS79_14095 [UJX28926.1]
GH23
  JHS79_02745 [UJX31106.1]
  JHS79_02720 (SltY) [UJX29986.1]
  JHS79_14010 (MltF) [UJX28909.1]
  JHS79_18680 [UJX32195.1]
  JHS79_14815 (MltC) [UJX29057.1]
GH23+CBM50+CBM50+CBM50
  JHS79_04355 [UJX30281.1]
GH24
  JHS79_06450 [UJX30666.1]
GH36
  JHS79_11415 [UJX28424.1]
GH63
  JHS79_17855 (YgjK) [UJX32045.1]
GH73
  JHS79_13335 (FlgJ) [UJX28798.1]
GH77
  JHS79_24680 (MalQ) [UJX31846.1]
GH92
  JHS79_18855 [UJX32230.1]
  JHS79_18850 [UJX32229.1]
  JHS79_18870 [UJX32233.1]
  JHS79_18860 [UJX32231.1]
  JHS79_18865 [UJX32232.1]
GH94
  JHS79_14100 [UJX28927.1]
GH102
  JHS79_03990 (MltA) [UJX30211.1]
GH103
  JHS79_04525 [UJX30313.1]
GH108
  JHS79_26585 [UJX32992.1]
GHnc
  JHS79_26335 [UJX32924.1]
  JHS79_14335 [UJX28974.1]
  JHS79_04655 [UJX30337.1]
  JHS79_08890 [UJX31076.1]
  JHS79_25845 [UJX32802.1]
  JHS79_11765 (MltG) [UJX28493.1]
  JHS79_13740 [UJX28855.1]
GT1
  JHS79_01775 [UJX29807.1]
GT2
  JHS79_08680 [UJX31040.1]
  JHS79_04600 [UJX30326.1]
  JHS79_11625 [UJX28466.1]
  JHS79_01225 [UJX29698.1]
  JHS79_00905 [UJX29637.1]
  JHS79_01220 [UJX29697.1]
  JHS79_13225 (BcsA) [UJX28776.1]
  JHS79_01250 [UJX29703.1]
GT2+GT2
  JHS79_01240 [UJX29701.1]
GT2+GT2+GT4
  JHS79_01200 [UJX29693.1]
GT4
  JHS79_08295 [UJX30964.1]
  JHS79_00900 [UJX29636.1]
  JHS79_08300 [UJX30965.1]
  JHS79_23700 [UJX31665.1]
  JHS79_23685 [UJX31662.1]
  JHS79_01245 [UJX29702.1]
  JHS79_08685 [UJX31041.1]
  JHS79_08305 [UJX30966.1]
GT5
  JHS79_12070 (GlgA) [UJX28551.1]
GT9
  JHS79_00910 [UJX29638.1]
  JHS79_00990 (WaaF) [UJX29653.1]
GT19
  JHS79_04310 (LpxB) [UJX30272.1]
GT25
  JHS79_00935 [UJX29642.1]
GT28
  JHS79_02280 (MurG) [UJX29902.1]
GT30
  JHS79_00985 (WaaA) [UJX29652.1]
GT35
  JHS79_24685 [UJX31847.1]
GT51
  JHS79_15605 [UJX29176.1]
  JHS79_14150 (MrcB) [UJX28937.1]
  JHS79_24670 (MtgA) [UJX31845.1]
GT119
  JHS79_02275 (FtsW) [UJX29901.1]
  JHS79_13735 (RodA) [UJX28854.1]
  JHS79_17445 (RodA) [UJX31964.1]
GT121
  JHS79_08285 [UJX30962.1]
GTnc
  JHS79_08280 [UJX30961.1]
  JHS79_01165 [UJX29686.1]
  JHS79_01170 [UJX29687.1]
PL9
  JHS79_17775 [UJX32029.1]
PL22
  JHS79_17785 [UJX32031.1]
CE4+CBM12+CBM12
  JHS79_14965 (CoD) [UJX29067.1]
CE9
  JHS79_13105 (NagA) [UJX28752.1]
CE11
  JHS79_02305 (LpxC) [UJX29907.1]
AA10+CBM5
  JHS79_17805 [UJX32035.1]
AA10+CBM73
  JHS79_24585 (GbpA) [UJX31830.1]
CBM5+CBM73
  JHS79_09335 [UJX28029.1]
CBM5+CBM73+GH18
  JHS79_04145 [UJX30240.1]
CBM5+GH18+CBM5
  JHS79_20975 [UJX32632.1]
CBM34+GH13
  JHS79_05370 (MalZ) [UJX30465.1]
CBM41+CBM48+GH13
  JHS79_24765 (PulA) [UJX31863.1]
CBM48+GH13
  JHS79_24675 (GlgB) [UJX32747.1]
  JHS79_24795 (GlgX) [UJX31869.1]
CBM50
  JHS79_14465 [UJX28990.1]
  JHS79_17150 [UJX29425.1]
CBM50+CBM50+CBM50
  JHS79_15915 [UJX29237.1]
CBM69
  JHS79_24780 [UJX31866.1]